Protein lipoylation via exogenous pathway in Paenibacillus thalictri

Class: Protein modification. Proteins placed by automatic annotation (unreviewed entries).

Sub-pathway: protein N(6)-(lipoyl)lysine from lipoate
Step 1 of 2: lipoate--protein ligase (EC 6.3.1.20). Genes: EYB31_21930 (A0A4Q9DN00)
  L-lysyl-[lipoyl-carrier protein] + (R)-lipoate + ATP = N(6)-[(R)-lipoyl]-L-lysyl-[lipoyl-carrier protein] + AMP + diphosphate + H(+) [RHEA:49288]
